Sphingolipid metabolism - Sphingomonas panacisoli
KEGG pathway spai00600
Organism: Sphingomonas panacisoli (Prokaryotes > Bacteria > Alphaproteobacteria > Sphingomonas)
The steps and any description are KEGG's general ones. This genome's genes are matched to them by orthology.
Only part of this genome's gene assignments is listed here.
Class: Metabolism > Lipid metabolism

Reactions
* Gangliotriaosylceramide-II3 sulfate => Lactosylceramide sulfate. Gangliotriaosylceramide-II3 sulfate + H2O <=> Lactosylceramide sulfate + N-Acetyl-D-galactosamine (R12963, EC 3.2.1.52). Catalysed by hexosaminidase: FPZ24_15860.
* Globoside => alpha-D-Galactosyl-(1->4)-beta-D-galactosyl-(1->4)-beta-D-glucosyl-(1<->1)-ceramide. alpha-D-Galactosyl-(1->4)-beta-D-galactosyl-(1->4)-beta-D-glucosyl-(1<->1)-ceramide + N-Acetyl-D-galactosamine <=> Globoside + H2O (R04184, EC 3.2.1.52). Catalysed by hexosaminidase: FPZ24_15860.
* N-Acetyl-D-galactosaminyl-(N-acetylneuraminyl)-D-galactosyl-D-glucosylceramide => GM3. N-Acetyl-D-galactosaminyl-(N-acetylneuraminyl)-D-galactosyl-D-glucosylceramide + H2O <=> GM3 + N-Acetyl-D-galactosamine (R04586, EC 3.2.1.52). Catalysed by hexosaminidase: FPZ24_15860.
* GA2 => Lactosylceramide. GA2 + H2O <=> Lactosylceramide + N-Acetyl-D-galactosamine (R03492, EC 3.2.1.52). Catalysed by hexosaminidase: FPZ24_15860.
